Organism: Oryza sativa Kitaake
Source: MapMan bin assignment (PLAZA 5.0)

Quality control (120):
OsKitaake01g024300, OsKitaake01g024400, OsKitaake01g024500, OsKitaake01g057800, OsKitaake01g060800, OsKitaake01g098300, OsKitaake01g248400, OsKitaake01g291800, OsKitaake01g293800, OsKitaake01g343200, OsKitaake01g388100, OsKitaake01g394300, OsKitaake01g432600, OsKitaake01g465600, OsKitaake01g494000, OsKitaake02g002700, OsKitaake02g023600, OsKitaake02g074500, OsKitaake02g091100, OsKitaake02g138000, OsKitaake02g206800, OsKitaake02g244300, OsKitaake02g273800, OsKitaake02g278000, OsKitaake02g306500,
OsKitaake02g328800, OsKitaake02g340000, OsKitaake02g351000, OsKitaake02g357000, OsKitaake02g357800, OsKitaake02g373200, OsKitaake03g009200, OsKitaake03g012200, OsKitaake03g018900, OsKitaake03g035300, OsKitaake03g091300, OsKitaake03g094100, OsKitaake03g109200, OsKitaake03g122500, OsKitaake03g122900, OsKitaake03g123000, OsKitaake03g123100, OsKitaake03g125900, OsKitaake03g128800, OsKitaake03g129500, OsKitaake03g141000, OsKitaake03g188900, OsKitaake03g198600, OsKitaake03g272300, OsKitaake03g276300,
OsKitaake03g367000, OsKitaake03g383100, OsKitaake03g394000, OsKitaake03g395300, OsKitaake03g402500, OsKitaake03g416300, OsKitaake03g423100, OsKitaake04g003800, OsKitaake04g099800, OsKitaake04g114500, OsKitaake04g132500, OsKitaake04g142900, OsKitaake04g143900, OsKitaake04g216000, OsKitaake04g264800, OsKitaake05g020800, OsKitaake05g043200, OsKitaake05g057300, OsKitaake05g071200, OsKitaake05g105900, OsKitaake05g120400, OsKitaake05g120500, OsKitaake05g140500, OsKitaake05g187200, OsKitaake05g202900,
OsKitaake05g219900, OsKitaake05g243800, OsKitaake05g246700, OsKitaake05g262500, OsKitaake06g008100, OsKitaake06g010800, OsKitaake06g016600, OsKitaake06g067680, OsKitaake06g068000, OsKitaake06g082100, OsKitaake06g102800, OsKitaake06g254300, OsKitaake06g283500, OsKitaake07g088500, OsKitaake07g247600, OsKitaake08g040800, OsKitaake08g099400, OsKitaake08g119900, OsKitaake08g128900, OsKitaake08g134900, OsKitaake08g166900, OsKitaake08g193400, OsKitaake08g201900, OsKitaake08g217500, OsKitaake08g238000,
OsKitaake09g036000, OsKitaake09g113700, OsKitaake09g136300, OsKitaake09g141600, OsKitaake09g142100, OsKitaake09g148500, OsKitaake09g150200, OsKitaake09g161900, OsKitaake09g170400, OsKitaake09g200300, OsKitaake10g123200, OsKitaake10g135600, OsKitaake10g196500, OsKitaake11g242400, OsKitaake12g049700, OsKitaake12g081800, OsKitaake12g087400, OsKitaake12g094600, OsKitaake12g138200, OsKitaake12g145900

Ubiquitin-proteasome system (668):
OsKitaake02g210340, OsKitaake06g240700, OsKitaake07g283000, OsKitaake01g079700, OsKitaake01g372800, OsKitaake02g293400, OsKitaake07g235500, OsKitaake01g423200, OsKitaake11g073300, OsKitaake02g114600, OsKitaake02g100700, OsKitaake02g235000, OsKitaake08g222400, OsKitaake10g030000, OsKitaake12g112500, OsKitaake08g228800, OsKitaake02g255400, OsKitaake04g033000, OsKitaake03g115100, OsKitaake05g215600, OsKitaake02g207300, OsKitaake02g317900, OsKitaake07g200500, OsKitaake04g301000, OsKitaake10g173300,
OsKitaake09g196900, OsKitaake02g113900, OsKitaake04g132600, OsKitaake06g126600, OsKitaake02g293900, OsKitaake11g210200, OsKitaake03g145500, OsKitaake01g482100, OsKitaake07g111900, OsKitaake04g303500, OsKitaake04g244900, OsKitaake01g491800, OsKitaake07g259300, OsKitaake03g075000, OsKitaake08g173900, OsKitaake01g033300, OsKitaake03g071500, OsKitaake05g052300, OsKitaake02g001500, OsKitaake11g097700, OsKitaake03g126100, OsKitaake07g216900, OsKitaake01g283300, OsKitaake12g111100, OsKitaake06g091000,
OsKitaake03g100300, OsKitaake01g170400, OsKitaake06g210200, OsKitaake08g010300, OsKitaake05g216100, OsKitaake10g015000, OsKitaake01g440800, OsKitaake08g222200, OsKitaake09g144200, OsKitaake10g045500, OsKitaake07g236000, OsKitaake01g317700, OsKitaake05g141600, OsKitaake06g277800, OsKitaake05g233600, OsKitaake05g084600, OsKitaake01g119500, OsKitaake04g315700, OsKitaake09g077200, OsKitaake12g004400, OsKitaake01g168800, OsKitaake03g262300, OsKitaake03g312500, OsKitaake06g176400, OsKitaake08g197100,
OsKitaake02g380500, OsKitaake03g068700, OsKitaake05g030400, OsKitaake07g112000, OsKitaake03g006400, OsKitaake09g197000, OsKitaake07g019100, OsKitaake06g252000, OsKitaake07g235701, OsKitaake01g184400, OsKitaake01g062200, OsKitaake07g045300, OsKitaake01g441200, OsKitaake01g003800, OsKitaake03g152200, OsKitaake04g173300, OsKitaake06g059000, OsKitaake06g229800, OsKitaake05g007800, OsKitaake07g142600, OsKitaake09g030800, OsKitaake02g221800, OsKitaake10g050000, OsKitaake03g128100, OsKitaake02g210160,
OsKitaake04g085700, OsKitaake09g163000, OsKitaake03g276000, OsKitaake05g138800, OsKitaake07g260900, OsKitaake08g221400, OsKitaake07g200800, OsKitaake07g146300, OsKitaake04g123600, OsKitaake02g304400, OsKitaake08g221800, OsKitaake06g027100, OsKitaake02g219500, OsKitaake10g162500, OsKitaake04g175400, OsKitaake06g227400, OsKitaake04g130400, OsKitaake03g100900, OsKitaake08g002900, OsKitaake06g177500, OsKitaake08g047750, OsKitaake09g031100, OsKitaake08g188200, OsKitaake03g289400, OsKitaake09g145900,
OsKitaake05g288300, OsKitaake11g033400, OsKitaake06g001000, OsKitaake03g181900, OsKitaake08g240400, OsKitaake05g214200, OsKitaake03g080900, OsKitaake02g363000, OsKitaake04g114700, OsKitaake04g180500, OsKitaake06g178800, OsKitaake12g033850, OsKitaake05g152300, OsKitaake07g021600, OsKitaake09g156600, OsKitaake05g263200, OsKitaake04g311000, OsKitaake09g102300, OsKitaake07g228100, OsKitaake04g130800, OsKitaake07g235600, OsKitaake02g214500, OsKitaake01g128000, OsKitaake06g272900, OsKitaake12g037600,
OsKitaake03g172200, OsKitaake02g295200, OsKitaake02g051800, OsKitaake03g222400, OsKitaake01g369700, OsKitaake02g064500, OsKitaake03g137100, OsKitaake08g222600, OsKitaake03g291500, OsKitaake03g062400, OsKitaake10g115200, OsKitaake02g216500, OsKitaake02g037100, OsKitaake12g224400, OsKitaake10g050300, OsKitaake09g040400, OsKitaake03g040300, OsKitaake03g277500, OsKitaake04g239100, OsKitaake08g000300, OsKitaake06g065000, OsKitaake01g436700, OsKitaake07g121000, OsKitaake01g237500, OsKitaake11g126100,
OsKitaake02g023800, OsKitaake01g257400, OsKitaake04g245300, OsKitaake09g111200, OsKitaake10g195600, OsKitaake07g042600, OsKitaake01g379200, OsKitaake08g239900, OsKitaake01g329600, OsKitaake07g100300, OsKitaake12g097800, OsKitaake04g143400, OsKitaake10g177700, OsKitaake03g117300, OsKitaake09g132200, OsKitaake02g322000, OsKitaake08g187300, OsKitaake06g204900, OsKitaake08g205500, OsKitaake02g055550, OsKitaake08g222000, OsKitaake09g035300, OsKitaake02g397100, OsKitaake09g170700, OsKitaake05g019000,
OsKitaake06g081400, OsKitaake12g006400, OsKitaake03g337000, OsKitaake06g144300, OsKitaake01g005300, OsKitaake02g216400, OsKitaake05g218000, OsKitaake10g178800, OsKitaake02g062500, OsKitaake06g047400, OsKitaake02g340600, OsKitaake07g133500, OsKitaake08g241600, OsKitaake04g301300, OsKitaake10g138600, OsKitaake04g301900, OsKitaake01g054800, OsKitaake02g028100, OsKitaake10g016500, OsKitaake10g111000, OsKitaake04g109100, OsKitaake02g332400, OsKitaake05g048100, OsKitaake06g269500, OsKitaake08g022300,
OsKitaake01g126900, OsKitaake04g255100, OsKitaake02g339800, OsKitaake01g165800, OsKitaake12g191500, OsKitaake01g394100, OsKitaake08g022900, OsKitaake01g373500, OsKitaake01g014500, OsKitaake02g359300, OsKitaake02g303000, OsKitaake02g259800, OsKitaake04g253700, OsKitaake09g179600, OsKitaake04g251400, OsKitaake02g107700, OsKitaake11g001400, OsKitaake02g114900, OsKitaake03g393100, OsKitaake06g048300, OsKitaake02g077600, OsKitaake01g431500, OsKitaake08g134700, OsKitaake02g107250, OsKitaake09g006200,
OsKitaake01g436800, OsKitaake06g052000, OsKitaake08g172500, OsKitaake01g146000, OsKitaake06g046100, OsKitaake05g131900, OsKitaake05g041700, OsKitaake02g294900, OsKitaake05g205900, OsKitaake06g224900, OsKitaake07g200900, OsKitaake04g143000, OsKitaake01g402400, OsKitaake01g172100, OsKitaake07g283600, OsKitaake09g183100, OsKitaake08g091600, OsKitaake06g085500, OsKitaake04g148800, OsKitaake01g487700, OsKitaake11g189100, OsKitaake09g053000, OsKitaake01g139300, OsKitaake03g254300, OsKitaake08g201200,
OsKitaake09g180800, OsKitaake06g160100, OsKitaake05g190000, OsKitaake07g039500, OsKitaake07g209600, OsKitaake03g085500, OsKitaake03g174100, OsKitaake09g052300, OsKitaake01g411000, OsKitaake10g161600, OsKitaake10g124200, OsKitaake03g262000, OsKitaake05g060500, OsKitaake01g079900, OsKitaake02g064100, OsKitaake03g370700, OsKitaake03g057901, OsKitaake04g285800, OsKitaake12g014100, OsKitaake01g268400, OsKitaake04g216501, OsKitaake02g388100, OsKitaake04g316900, OsKitaake10g129200, OsKitaake10g202900,
OsKitaake01g425300, OsKitaake02g209800, OsKitaake03g417600, OsKitaake07g140300, OsKitaake12g094300, OsKitaake10g113500, OsKitaake09g102200, OsKitaake01g031000, OsKitaake02g324800, OsKitaake09g130300, OsKitaake03g067900, OsKitaake07g001100, OsKitaake06g244900, OsKitaake06g157300, OsKitaake09g094500, OsKitaake01g168900, OsKitaake02g108000, OsKitaake04g147300, OsKitaake05g179500, OsKitaake09g081000, OsKitaake11g010300, OsKitaake10g015100, OsKitaake06g113200, OsKitaake03g159400, OsKitaake06g058800,
OsKitaake09g031800, OsKitaake06g000400, OsKitaake10g021300, OsKitaake04g158500, OsKitaake01g223801, OsKitaake09g161700, OsKitaake04g235800, OsKitaake03g102000, OsKitaake09g020900, OsKitaake10g178700, OsKitaake02g131600, OsKitaake04g205100, OsKitaake04g286300, OsKitaake04g264400, OsKitaake03g040400, OsKitaake04g245000, OsKitaake05g285100, OsKitaake02g144500, OsKitaake07g259400, OsKitaake03g262700, OsKitaake06g200300, OsKitaake01g272900, OsKitaake01g079400, OsKitaake08g013900, OsKitaake09g101500,
OsKitaake07g255700, OsKitaake04g185500, OsKitaake02g330500, OsKitaake03g370400, OsKitaake05g044900, OsKitaake07g235800, OsKitaake06g061400, OsKitaake08g182600, OsKitaake05g009800, OsKitaake08g230300, OsKitaake02g366000, OsKitaake12g203600, OsKitaake01g095100, OsKitaake07g031800, OsKitaake02g130900, OsKitaake04g178600, OsKitaake03g387700, OsKitaake09g177500, OsKitaake08g221600, OsKitaake06g065300, OsKitaake03g014400, OsKitaake03g264700, OsKitaake06g065100, OsKitaake03g059900, OsKitaake05g060900,
OsKitaake01g379700, OsKitaake08g252600, OsKitaake02g362900, OsKitaake01g432000, OsKitaake07g125900, OsKitaake09g164300, OsKitaake09g097400, OsKitaake02g361500, OsKitaake05g285200, OsKitaake02g231900, OsKitaake07g189000, OsKitaake03g283300, OsKitaake05g286600, OsKitaake02g016400, OsKitaake01g337900, OsKitaake02g271000, OsKitaake03g300900, OsKitaake09g161000, OsKitaake02g335300, OsKitaake03g207400, OsKitaake07g233600, OsKitaake07g201000, OsKitaake12g182900, OsKitaake03g162400, OsKitaake01g387500,
OsKitaake04g235500, OsKitaake10g010500, OsKitaake08g135500, OsKitaake06g018300, OsKitaake02g202400, OsKitaake05g193900, OsKitaake05g129000, OsKitaake02g208100, OsKitaake05g037100, OsKitaake01g367300, OsKitaake04g148700, OsKitaake02g120200, OsKitaake05g197500, OsKitaake01g017300, OsKitaake02g173200, OsKitaake12g002700, OsKitaake01g030500, OsKitaake11g098000, OsKitaake01g480700, OsKitaake06g094700, OsKitaake06g090200, OsKitaake02g078700, OsKitaake02g348000, OsKitaake05g146900, OsKitaake01g387900,
OsKitaake05g187300, OsKitaake05g131700, OsKitaake05g013800, OsKitaake05g222500, OsKitaake01g383200, OsKitaake05g083400, OsKitaake01g030700, OsKitaake12g172300, OsKitaake02g105000, OsKitaake06g176100, OsKitaake01g454800, OsKitaake03g237300, OsKitaake11g194700, OsKitaake06g231300, OsKitaake01g379600, OsKitaake06g168700, OsKitaake07g252300, OsKitaake12g198700, OsKitaake02g054600, OsKitaake08g152100, OsKitaake09g101300, OsKitaake01g490100, OsKitaake04g124500, OsKitaake03g423200, OsKitaake06g247900,
OsKitaake01g471800, OsKitaake07g181600, OsKitaake04g296200, OsKitaake09g156200, OsKitaake11g140200, OsKitaake06g082300, OsKitaake01g079500, OsKitaake11g173500, OsKitaake05g071300, OsKitaake03g041600, OsKitaake05g254000, OsKitaake02g385800, OsKitaake03g099800, OsKitaake04g282400, OsKitaake08g074900, OsKitaake02g082200, OsKitaake04g157900, OsKitaake09g149800, OsKitaake08g228500, OsKitaake07g235900, OsKitaake07g093900, OsKitaake02g107300, OsKitaake03g293300, OsKitaake09g133600, OsKitaake06g236400,
OsKitaake01g407400, OsKitaake08g135301, OsKitaake12g217300, OsKitaake02g146900, OsKitaake07g045600, OsKitaake08g041500, OsKitaake02g011200, OsKitaake09g101400, OsKitaake07g150700, OsKitaake11g200300, OsKitaake12g045600, OsKitaake03g107300, OsKitaake02g295100, OsKitaake08g170100, OsKitaake02g095500, OsKitaake09g080300, OsKitaake03g142700, OsKitaake02g330000, OsKitaake09g124400, OsKitaake03g289800, OsKitaake06g250400, OsKitaake02g263400, OsKitaake05g070500, OsKitaake01g079600, OsKitaake03g019900,
OsKitaake03g222500, OsKitaake06g234700, OsKitaake04g306400, OsKitaake03g081600, OsKitaake08g080900, OsKitaake09g111300, OsKitaake04g290700, OsKitaake08g233700, OsKitaake04g242400, OsKitaake03g178000, OsKitaake06g209100, OsKitaake04g121600, OsKitaake12g008600, OsKitaake01g341200, OsKitaake11g002900, OsKitaake07g039100, OsKitaake04g271800, OsKitaake03g105600, OsKitaake03g123600, OsKitaake05g048800, OsKitaake03g213700, OsKitaake06g094500, OsKitaake03g416700, OsKitaake09g101600, OsKitaake09g038700,
OsKitaake05g058500, OsKitaake08g095800, OsKitaake02g108050, OsKitaake04g285000, OsKitaake08g160300, OsKitaake12g225000, OsKitaake09g182600, OsKitaake06g038400, OsKitaake12g221100, OsKitaake06g048600, OsKitaake12g215600, OsKitaake02g192800, OsKitaake08g135600, OsKitaake10g125000, OsKitaake12g204900, OsKitaake02g051600, OsKitaake03g203500, OsKitaake08g150700, OsKitaake01g267500, OsKitaake02g210800, OsKitaake02g104900, OsKitaake07g135000, OsKitaake08g155400, OsKitaake07g153200, OsKitaake02g210700,
OsKitaake02g372700, OsKitaake11g197400, OsKitaake01g055800, OsKitaake04g002100, OsKitaake03g317000, OsKitaake03g088600, OsKitaake01g379400, OsKitaake08g223500, OsKitaake07g260500, OsKitaake05g263900, OsKitaake12g001700, OsKitaake05g269800, OsKitaake04g150300, OsKitaake11g004900, OsKitaake04g019600, OsKitaake05g251900, OsKitaake01g366900, OsKitaake08g164400, OsKitaake03g366500, OsKitaake03g220300, OsKitaake02g251600, OsKitaake04g057866, OsKitaake06g266303, OsKitaake01g287700, OsKitaake02g065000,
OsKitaake06g007900, OsKitaake07g200600, OsKitaake03g128600, OsKitaake09g202200, OsKitaake09g132500, OsKitaake04g233900, OsKitaake02g287900, OsKitaake04g229600, OsKitaake02g107400, OsKitaake04g243300, OsKitaake05g003700, OsKitaake06g237300, OsKitaake02g284500, OsKitaake02g217100, OsKitaake06g288100, OsKitaake01g173300, OsKitaake03g029400, OsKitaake03g026800, OsKitaake03g222200, OsKitaake08g201300, OsKitaake05g045500, OsKitaake04g284945, OsKitaake03g276100, OsKitaake04g214500, OsKitaake06g016100,
OsKitaake01g340500, OsKitaake05g055900, OsKitaake08g221500, OsKitaake11g029200, OsKitaake01g122100, OsKitaake01g041800, OsKitaake10g111200, OsKitaake02g198600, OsKitaake04g125100, OsKitaake12g199400, OsKitaake06g057700, OsKitaake03g262200, OsKitaake09g031600, OsKitaake11g131400, OsKitaake01g448500, OsKitaake03g200700, OsKitaake08g174000, OsKitaake08g008100, OsKitaake06g169000, OsKitaake01g163200, OsKitaake01g448600, OsKitaake06g107300, OsKitaake02g063200, OsKitaake02g348800, OsKitaake09g055500,
OsKitaake03g244200, OsKitaake04g190200, OsKitaake02g181600, OsKitaake03g222800, OsKitaake06g215800, OsKitaake04g175200, OsKitaake06g255500, OsKitaake10g148200, OsKitaake01g334300, OsKitaake12g099100, OsKitaake10g116300, OsKitaake07g203300, OsKitaake06g100500, OsKitaake08g241400, OsKitaake08g190900, OsKitaake08g197800, OsKitaake01g017500, OsKitaake06g005400, OsKitaake02g049500, OsKitaake12g020500, OsKitaake02g053800, OsKitaake02g326700, OsKitaake02g285400, OsKitaake05g017200, OsKitaake01g204800,
OsKitaake02g216300, OsKitaake12g132300, OsKitaake05g222400, OsKitaake02g386300, OsKitaake01g439500, OsKitaake06g284200, OsKitaake12g094400, OsKitaake08g071800, OsKitaake06g053900, OsKitaake09g085100, OsKitaake02g290400, OsKitaake05g222300, OsKitaake06g266000, OsKitaake06g177300, OsKitaake12g201600, OsKitaake05g167300, OsKitaake03g122200, OsKitaake03g069800

Autophagy (55):
OsKitaake03g116900 OsKitaake02g229800 OsKitaake02g387800 OsKitaake06g073100 OsKitaake04g317400 OsKitaake07g236500 OsKitaake06g282400 OsKitaake12g199800 OsKitaake03g336300 OsKitaake01g461000 OsKitaake01g242200 OsKitaake04g209800 OsKitaake02g013700 OsKitaake05g215800 OsKitaake03g123900 OsKitaake01g344500 OsKitaake05g221000 OsKitaake06g109200 OsKitaake12g000200 OsKitaake07g268300 OsKitaake05g051200 OsKitaake04g168900 OsKitaake04g024400 OsKitaake01g280400 OsKitaake05g056900
OsKitaake04g313000 OsKitaake01g070800 OsKitaake12g111000 OsKitaake08g238200 OsKitaake11g042300 OsKitaake01g048300 OsKitaake02g266300 OsKitaake07g158600 OsKitaake08g109800 OsKitaake03g144200 OsKitaake02g363500 OsKitaake12g117500 OsKitaake07g115600 OsKitaake05g157400 OsKitaake03g203400 OsKitaake08g059000 OsKitaake04g303900 OsKitaake03g019100 OsKitaake03g110800 OsKitaake10g191000 OsKitaake09g170900 OsKitaake02g367400 OsKitaake12g140100 OsKitaake04g184100 OsKitaake04g267900
OsKitaake02g062900 OsKitaake01g352500 OsKitaake03g269700 OsKitaake10g033500 OsKitaake02g193300

Proteolysis (437):
OsKitaake01g016300, OsKitaake01g016400, OsKitaake01g016500, OsKitaake01g016600, OsKitaake01g016700, OsKitaake01g016900, OsKitaake01g017000, OsKitaake01g017200, OsKitaake01g019300, OsKitaake01g027400, OsKitaake01g032500, OsKitaake01g035400, OsKitaake01g035500, OsKitaake01g040800, OsKitaake01g055700, OsKitaake01g080900, OsKitaake01g119600, OsKitaake01g120600, OsKitaake01g121500, OsKitaake01g122000, OsKitaake01g126600, OsKitaake01g129300, OsKitaake01g132200, OsKitaake01g155300, OsKitaake01g155400,
OsKitaake01g182900, OsKitaake01g209300, OsKitaake01g209900, OsKitaake01g210200, OsKitaake01g216200, OsKitaake01g216300, OsKitaake01g231300, OsKitaake01g238000, OsKitaake01g241500, OsKitaake01g241600, OsKitaake01g242300, OsKitaake01g244800, OsKitaake01g250900, OsKitaake01g252400, OsKitaake01g270000, OsKitaake01g279200, OsKitaake01g290600, OsKitaake01g293600, OsKitaake01g297000, OsKitaake01g305400, OsKitaake01g311000, OsKitaake01g319000, OsKitaake01g319100, OsKitaake01g321200, OsKitaake01g321500,
OsKitaake01g335100, OsKitaake01g336500, OsKitaake01g337400, OsKitaake01g338500, OsKitaake01g339900, OsKitaake01g345900, OsKitaake01g347200, OsKitaake01g347400, OsKitaake01g347500, OsKitaake01g367600, OsKitaake01g369600, OsKitaake01g389400, OsKitaake01g395900, OsKitaake01g397100, OsKitaake01g400200, OsKitaake01g413200, OsKitaake01g413300, OsKitaake01g413400, OsKitaake01g413500, OsKitaake01g427300, OsKitaake01g432500, OsKitaake01g437800, OsKitaake01g440500, OsKitaake01g446200, OsKitaake01g446300,
OsKitaake01g463500, OsKitaake01g463600, OsKitaake01g463700, OsKitaake01g463800, OsKitaake01g464000, OsKitaake01g464100, OsKitaake01g464600, OsKitaake01g464700, OsKitaake01g464800, OsKitaake01g476100, OsKitaake01g487000, OsKitaake01g488800, OsKitaake01g489400, OsKitaake02g011000, OsKitaake02g015200, OsKitaake02g019500, OsKitaake02g019600, OsKitaake02g062400, OsKitaake02g077700, OsKitaake02g091200, OsKitaake02g131000, OsKitaake02g141600, OsKitaake02g147900, OsKitaake02g162600, OsKitaake02g165900,
OsKitaake02g167200, OsKitaake02g191700, OsKitaake02g212100, OsKitaake02g221500, OsKitaake02g259600, OsKitaake02g266000, OsKitaake02g268300, OsKitaake02g273000, OsKitaake02g278100, OsKitaake02g287300, OsKitaake02g291700, OsKitaake02g305200, OsKitaake02g307200, OsKitaake02g309400, OsKitaake02g312800, OsKitaake02g312900, OsKitaake02g313100, OsKitaake02g318500, OsKitaake02g320700, OsKitaake02g324232, OsKitaake02g324300, OsKitaake02g328400, OsKitaake02g329700, OsKitaake02g335500, OsKitaake02g342600,
OsKitaake02g348500, OsKitaake02g355400, OsKitaake02g365600, OsKitaake02g365800, OsKitaake02g380500, OsKitaake02g391001, OsKitaake02g395300, OsKitaake03g001400, OsKitaake03g014300, OsKitaake03g045900, OsKitaake03g067500, OsKitaake03g070900, OsKitaake03g075700, OsKitaake03g084200, OsKitaake03g084300, OsKitaake03g106900, OsKitaake03g110100, OsKitaake03g126200, OsKitaake03g150700, OsKitaake03g151400, OsKitaake03g152300, OsKitaake03g157000, OsKitaake03g157100, OsKitaake03g157300, OsKitaake03g157400,
OsKitaake03g157500, OsKitaake03g169900, OsKitaake03g174400, OsKitaake03g184200, OsKitaake03g190400, OsKitaake03g200400, OsKitaake03g200500, OsKitaake03g204400, OsKitaake03g204600, OsKitaake03g205100, OsKitaake03g213200, OsKitaake03g214400, OsKitaake03g223500, OsKitaake03g230000, OsKitaake03g251600, OsKitaake03g254600, OsKitaake03g254700, OsKitaake03g254800, OsKitaake03g274000, OsKitaake03g294300, OsKitaake03g325266, OsKitaake03g325400, OsKitaake03g325500, OsKitaake03g325600, OsKitaake03g326100,
OsKitaake03g341500, OsKitaake03g348000, OsKitaake03g369300, OsKitaake03g392400, OsKitaake03g395700, OsKitaake03g405700, OsKitaake03g405800, OsKitaake04g001200, OsKitaake04g029500, OsKitaake04g039100, OsKitaake04g040300, OsKitaake04g041400, OsKitaake04g041500, OsKitaake04g048300, OsKitaake04g073100, OsKitaake04g073400, OsKitaake04g077300, OsKitaake04g079700, OsKitaake04g079833, OsKitaake04g080300, OsKitaake04g080800, OsKitaake04g087000, OsKitaake04g111000, OsKitaake04g111200, OsKitaake04g116300,
OsKitaake04g147000, OsKitaake04g147100, OsKitaake04g153400, OsKitaake04g155000, OsKitaake04g157100, OsKitaake04g198600, OsKitaake04g199600, OsKitaake04g201800, OsKitaake04g202300, OsKitaake04g207200, OsKitaake04g207300, OsKitaake04g208400, OsKitaake04g209300, OsKitaake04g212600, OsKitaake04g215100, OsKitaake04g229900, OsKitaake04g232100, OsKitaake04g246200, OsKitaake04g256700, OsKitaake04g287600, OsKitaake04g303400, OsKitaake04g303600, OsKitaake04g309100, OsKitaake04g316100, OsKitaake05g007000,
OsKitaake05g007700, OsKitaake05g027600, OsKitaake05g035000, OsKitaake05g044600, OsKitaake05g077400, OsKitaake05g091300, OsKitaake05g108800, OsKitaake05g141200, OsKitaake05g145500, OsKitaake05g155200, OsKitaake05g155300, OsKitaake05g155400, OsKitaake05g155500, OsKitaake05g159500, OsKitaake05g162900, OsKitaake05g173700, OsKitaake05g186200, OsKitaake05g197300, OsKitaake05g200300, OsKitaake05g220600, OsKitaake05g223000, OsKitaake05g223500, OsKitaake05g231100, OsKitaake05g239000, OsKitaake05g258200,
OsKitaake05g266100, OsKitaake05g267800, OsKitaake05g278000, OsKitaake05g278100, OsKitaake05g278201, OsKitaake05g283300, OsKitaake05g284100, OsKitaake05g285000, OsKitaake05g286100, OsKitaake05g287900, OsKitaake06g002700, OsKitaake06g004100, OsKitaake06g011400, OsKitaake06g011600, OsKitaake06g012400, OsKitaake06g012500, OsKitaake06g013601, OsKitaake06g013900, OsKitaake06g025100, OsKitaake06g031400, OsKitaake06g045700, OsKitaake06g057400, OsKitaake06g060500, OsKitaake06g075000, OsKitaake06g077900,
OsKitaake06g088800, OsKitaake06g091700, OsKitaake06g095400, OsKitaake06g109700, OsKitaake06g127800, OsKitaake06g128100, OsKitaake06g128200, OsKitaake06g128300, OsKitaake06g128500, OsKitaake06g135300, OsKitaake06g187200, OsKitaake06g210600, OsKitaake06g212000, OsKitaake06g233100, OsKitaake06g247600, OsKitaake06g259000, OsKitaake06g262300, OsKitaake06g269600, OsKitaake06g284400, OsKitaake06g289500, OsKitaake06g292600, OsKitaake07g006000, OsKitaake07g089800, OsKitaake07g089900, OsKitaake07g090000,
OsKitaake07g107100, OsKitaake07g120900, OsKitaake07g140500, OsKitaake07g141000, OsKitaake07g156700, OsKitaake07g156900, OsKitaake07g171200, OsKitaake07g171300, OsKitaake07g171500, OsKitaake07g171700, OsKitaake07g171800, OsKitaake07g197200, OsKitaake07g197300, OsKitaake07g197400, OsKitaake07g213800, OsKitaake07g246300, OsKitaake07g255800, OsKitaake07g257300, OsKitaake07g258600, OsKitaake07g281300, OsKitaake07g281400, OsKitaake08g048700, OsKitaake08g068500, OsKitaake08g068700, OsKitaake08g068801,
OsKitaake08g094600, OsKitaake08g114500, OsKitaake08g144100, OsKitaake08g162000, OsKitaake08g167300, OsKitaake08g167500, OsKitaake08g174100, OsKitaake08g182100, OsKitaake08g182200, OsKitaake08g234600, OsKitaake08g238500, OsKitaake08g247000, OsKitaake08g250100, OsKitaake08g251900, OsKitaake09g071700, OsKitaake09g071800, OsKitaake09g090000, OsKitaake09g104000, OsKitaake09g104400, OsKitaake09g106600, OsKitaake09g115100, OsKitaake09g115900, OsKitaake09g122700, OsKitaake09g122900, OsKitaake09g124200,
OsKitaake09g129500, OsKitaake09g129600, OsKitaake09g139900, OsKitaake09g141766, OsKitaake09g142400, OsKitaake09g151700, OsKitaake09g171100, OsKitaake09g174400, OsKitaake09g176400, OsKitaake09g182800, OsKitaake09g194300, OsKitaake10g000700, OsKitaake10g000800, OsKitaake10g081000, OsKitaake10g084300, OsKitaake10g129200, OsKitaake10g154200, OsKitaake10g156500, OsKitaake10g156700, OsKitaake10g162800, OsKitaake10g171900, OsKitaake10g174500, OsKitaake10g174700, OsKitaake10g174800, OsKitaake10g174900,
OsKitaake10g175100, OsKitaake10g175200, OsKitaake10g175300, OsKitaake10g175400, OsKitaake10g175500, OsKitaake10g177200, OsKitaake10g188500, OsKitaake10g188600, OsKitaake10g208400, OsKitaake11g037600, OsKitaake11g057100, OsKitaake11g057501, OsKitaake11g057700, OsKitaake11g073000, OsKitaake11g073900, OsKitaake11g075400, OsKitaake11g077400, OsKitaake11g078900, OsKitaake11g079100, OsKitaake11g082566, OsKitaake11g082632, OsKitaake11g082700, OsKitaake11g082800, OsKitaake11g083000, OsKitaake11g083400,
OsKitaake11g083500, OsKitaake11g085700, OsKitaake11g085800, OsKitaake11g090000, OsKitaake11g093200, OsKitaake11g099600, OsKitaake11g099900, OsKitaake11g103600, OsKitaake11g105700, OsKitaake11g117300, OsKitaake11g117500, OsKitaake11g117600, OsKitaake11g117800, OsKitaake11g118300, OsKitaake11g127100, OsKitaake11g127500, OsKitaake11g127700, OsKitaake11g148200, OsKitaake11g213000, OsKitaake11g243200, OsKitaake12g040700, OsKitaake12g054700, OsKitaake12g062800, OsKitaake12g076000, OsKitaake12g079100,
OsKitaake12g086600, OsKitaake12g092900, OsKitaake12g110800, OsKitaake12g113300, OsKitaake12g114400, OsKitaake12g119000, OsKitaake12g170100, OsKitaake12g170300, OsKitaake12g190000, OsKitaake12g191300, OsKitaake12g213000, OsKitaake12g219700

Repair (2):
OsKitaake04g172400, OsKitaake08g247100

MapMan bin: Protein homeostasis
Identifier: 19
Child terms with annotated genes: Protein homeostasis > protein quality control (120); Protein homeostasis > ubiquitin-proteasome system (668); Protein homeostasis > autophagy (55); Protein homeostasis > proteolysis (437); Protein homeostasis > protein repair (2)
